Efferocytosis - Methyloceanibacter caenitepidi
KEGG pathway mcg04148
Organism: Methyloceanibacter caenitepidi (Prokaryotes > Bacteria > Alphaproteobacteria > Methyloceanibacter)
Projected from a reference pathway through KEGG orthologs, so not all of it need apply to this organism.
Only part of this genome's gene assignments is listed here.
Class: Cellular Processes > Transport and catabolism

[Genes]
* GL4_2720: ubiquinol-cytochrome c reductase iron-sulfur subunit [K00411; EC 7.1.1.8]
* GL4_2511: ornithine decarboxylase [K01581; EC 4.1.1.17]
